Organism: Actinoplanes italicus. Proteins placed by automatic annotation (unreviewed entries).

Sub-pathway: (S)-allantoin from urate
Step 1 of 3: factor independent urate hydroxylase (EC 1.7.3.3). Genes: CLV67_114263 (A0A2T0K5Z6)
  urate + O2 + H2O = 5-hydroxyisourate + H2O2 [RHEA:21368]

Pathway: urate degradation (purine metabolism) in Actinoplanes italicus.
